Amino sugar and nucleotide sugar metabolism - Radiobacillus kanasensis
KEGG pathway rax00520
Organism: Radiobacillus kanasensis (Prokaryotes > Bacteria > Bacilli > Radiobacillus)
The steps and any description are KEGG's general ones. This genome's genes are matched to them by orthology.
Class: Metabolism > Glycan biosynthesis and metabolism

## UDP-MurNAc biosynthesis, Fru-6P => UDP-MurNAc (module M00995, complete in this genome)
Step 1: D-Fructose 6-phosphate => D-Glucosamine 6-phosphate. L-Glutamine + D-Fructose 6-phosphate <=> L-Glutamate + D-Glucosamine 6-phosphate (R00768, EC 2.6.1.16). Catalysed by glutamine---fructose-6-phosphate transaminase (isomerizing): glmS (KO561_00800).
Step 2: D-Glucosamine 6-phosphate <=> alpha-D-Glucosamine 1-phosphate. alpha-D-Glucosamine 1-phosphate <=> D-Glucosamine 6-phosphate (R02060, EC 5.4.2.10). Catalysed by phosphoglucosamine mutase: glmM (KO561_00790).
Step 3: alpha-D-Glucosamine 1-phosphate => N-Acetyl-alpha-D-glucosamine 1-phosphate. Acetyl-CoA + alpha-D-Glucosamine 1-phosphate <=> CoA + N-Acetyl-alpha-D-glucosamine 1-phosphate (R05332, EC 2.3.1.157). Catalysed by bifunctional UDP-N-acetylglucosamine pyrophosphorylase / glucosamine-1-phosphate N-acetyltransferase: glmU (KO561_20175).
Step 4: N-Acetyl-alpha-D-glucosamine 1-phosphate => UDP-N-acetyl-alpha-D-glucosamine. UTP + N-Acetyl-alpha-D-glucosamine 1-phosphate <=> Diphosphate + UDP-N-acetyl-alpha-D-glucosamine (R00416, EC 2.7.7.23). Catalysed by bifunctional UDP-N-acetylglucosamine pyrophosphorylase / glucosamine-1-phosphate N-acetyltransferase: glmU.
Step 5: UDP-N-acetyl-alpha-D-glucosamine => UDP-N-acetyl-3-(1-carboxyvinyl)-D-glucosamine. Phosphoenolpyruvate + UDP-N-acetyl-alpha-D-glucosamine <=> UDP-N-acetyl-3-(1-carboxyvinyl)-D-glucosamine + Orthophosphate (R00660, EC 2.5.1.7). Catalysed by UDP-N-acetylglucosamine 1-carboxyvinyltransferase: murA (KO561_17340), KO561_17545.
Step 6: UDP-N-acetyl-3-(1-carboxyvinyl)-D-glucosamine => UDP-N-acetylmuramate. UDP-N-acetylmuramate + NAD+ <=> UDP-N-acetyl-3-(1-carboxyvinyl)-D-glucosamine + NADH + H+ (R03191, EC 1.3.1.98). Catalysed by UDP-N-acetylmuramate dehydrogenase: murB (KO561_01895). Alternatively: UDP-N-acetylmuramate + NADP+ <=> UDP-N-acetyl-3-(1-carboxyvinyl)-D-glucosamine + NADPH + H+ (R03192, EC 1.3.1.98). Catalysed by UDP-N-acetylmuramate dehydrogenase: murB.

## UDP-Glc biosynthesis, Glc => UDP-Glc (module M00549, complete in this genome)
Step 1: alpha-D-Glucose => alpha-D-Glucose 6-phosphate. ATP + alpha-D-Glucose <=> ADP + alpha-D-Glucose 6-phosphate (R01786, EC 2.7.1.2). Catalysed by glucokinase: KO561_11135, KO561_19830.
Step 2: alpha-D-Glucose 6-phosphate <=> D-Glucose 1-phosphate. D-Glucose 1-phosphate <=> alpha-D-Glucose 6-phosphate (R00959, EC 5.4.2.2). Catalysed by phosphoglucomutase: KO561_17750.
Step 3: D-Glucose 1-phosphate <=> UDP-glucose. UTP + D-Glucose 1-phosphate <=> Diphosphate + UDP-glucose (R00289, EC 2.7.7.9). Catalysed by UTP--glucose-1-phosphate uridylyltransferase: galU (KO561_15215), galU (KO561_16925), galU (KO561_17120).

## UDP-Gal biosynthesis, Gal => UDP-Gal (module M00554, complete in this genome)
Step 1: alpha-D-Galactose => alpha-D-Galactose 1-phosphate. ATP + alpha-D-Galactose <=> ADP + alpha-D-Galactose 1-phosphate (R01092, EC 2.7.1.6). Catalysed by galactokinase: KO561_18145.
Step 2: alpha-D-Galactose 1-phosphate <=> UDP-alpha-D-galactose. UDP-glucose + alpha-D-Galactose 1-phosphate <=> D-Glucose 1-phosphate + UDP-alpha-D-galactose (R00955, EC 2.7.7.12). Catalysed by UDPglucose--hexose-1-phosphate uridylyltransferase: galT (KO561_18155).

## Further reactions
UDP-glucose => UDP-glucuronate. UDP-glucose + H2O + 2 NAD+ <=> UDP-glucuronate + 2 NADH + 2 H+ (R00286, EC 1.1.1.22). Catalysed by UDPglucose 6-dehydrogenase: KO561_17115.
D-Fructose 6-phosphate <=> D-Mannose 6-phosphate. D-Mannose 6-phosphate <=> D-Fructose 6-phosphate (R00772, EC 5.3.1.8). Catalysed by mannose-6-phosphate isomerase: manA (KO561_19825).
UDP-glucose <=> UDP-alpha-D-galactose (R00291, EC 5.1.3.2). Catalysed by UDP-glucose 4-epimerase: galE (KO561_18150).
D-Glucosamine 6-phosphate => D-Fructose 6-phosphate. D-Glucosamine 6-phosphate + H2O <=> D-Fructose 6-phosphate + Ammonia (R00765, EC 3.5.99.6). Catalysed by glucosamine-6-phosphate deaminase: nagB (KO561_02590), nagB (KO561_15370).
N-Acetyl-D-glucosamine 6-phosphate => D-Glucosamine 6-phosphate. N-Acetyl-D-glucosamine 6-phosphate + H2O <=> D-Glucosamine 6-phosphate + Acetate (R02059, EC 3.5.1.25). Catalysed by N-acetylglucosamine-6-phosphate deacetylase: nagA (KO561_15375).
N-Acetyl-D-glucosamine => N-Acetyl-D-glucosamine 6-phosphate. Protein N(pi)-phospho-L-histidine + N-Acetyl-D-glucosamine <=> Protein histidine + N-Acetyl-D-glucosamine 6-phosphate (R05199, EC 2.7.1.193). Catalysed by sugar PTS system EIIA component: KO561_03265; N-acetylglucosamine PTS system EIICBA or EIICB component: KO561_02570, nagE (KO561_07650).
Chitobiose => N-Acetyl-D-glucosamine. Chitobiose + H2O <=> 2 N-Acetyl-D-glucosamine (R00022, EC 3.2.1.52). Catalysed by beta-N-acetylhexosaminidase: KO561_16125.
N-Acetylmuramic acid 6-phosphate <=> N-Acetyl-D-glucosamine 6-phosphate. (R)-Lactate + N-Acetyl-D-glucosamine 6-phosphate <=> N-Acetylmuramic acid 6-phosphate + H2O (R08555, EC 4.2.1.126). Catalysed by N-acetylmuramic acid 6-phosphate etherase: murQ (KO561_07640), murQ (KO561_16135).
N-Acetylmuramate => N-Acetylmuramic acid 6-phosphate. N-Acetylmuramate + Protein N(pi)-phospho-L-histidine <=> N-Acetylmuramic acid 6-phosphate + Protein histidine (R08559, EC 2.7.1.192). Catalysed by sugar PTS system EIIA component: KO561_03265.
alpha-D-Glucose 6-phosphate <=> beta-D-Fructose 6-phosphate (R02740, EC 5.3.1.9). Catalysed by glucose-6-phosphate isomerase: KO561_13415.
alpha-D-Glucose 6-phosphate <=> D-Fructose 6-phosphate (R13199, EC 5.3.1.9). Catalysed by glucose-6-phosphate isomerase: KO561_13415.
UDP-glucose => UDP-6-sulfoquinovose. UDP-glucose + Sulfite <=> UDP-6-sulfoquinovose + H2O (R05775, EC 3.13.1.1). Catalysed by UDP-sulfoquinovose synthase: KO561_09925.
1,4-beta-D-Xylan => D-Xylose. D-Xylose + 1,4-beta-D-Xylan <=> 1,4-beta-D-Xylan + H2O (R01433, EC 3.2.1.37). Catalysed by xylan 1,4-beta-xylosidase: KO561_16270, KO561_16455.
Arabinan => L-Arabinose. Arabinan + H2O <=> Arabinan + L-Arabinose (R01762, EC 3.2.1.55). Catalysed by alpha-L-arabinofuranosidase: KO561_01945, KO561_01965.
D-Fructose => D-Fructose 6-phosphate. ATP + D-Fructose <=> ADP + D-Fructose 6-phosphate (R00760, EC 2.7.1.4). Catalysed by fructokinase: KO561_18495.
D-Glucose => alpha-D-Glucose 6-phosphate. Protein N(pi)-phospho-L-histidine + D-Glucose <=> Protein histidine + alpha-D-Glucose 6-phosphate (R02738, EC 2.7.1.199). Catalysed by sugar PTS system EIIA component: KO561_03265; glucose PTS system EIICBA or EIICB component: ptsG (KO561_20220).

## Other genes on the map
wecB (KO561_03475): UDP-N-acetylglucosamine 2-epimerase (non-hydrolyzing) [K13019; EC 5.1.3.23]
neuC (KO561_17080): UDP-N-acetylglucosamine 2-epimerase [K18429; EC 3.2.1.184]
neuB (KO561_17085): N-acetylneuraminate synthase [K18430; EC 2.5.1.101]

## Modules complete in this genome
UDP-Glc biosynthesis, Glc => UDP-Glc (M00549)
UDP-Gal biosynthesis, Gal => UDP-Gal (M00554)
UDP-GlcNAc biosynthesis, prokaryotes, Fru-6P => UDP-GlcNAc (M00909)
UDP-MurNAc biosynthesis, Fru-6P => UDP-MurNAc (M00995)
